Lipoprotein biosynthesis (signal peptide cleavage) in Bremerella alba

Class: Protein modification. Proteins placed by automatic annotation (unreviewed entries).

Other members. Genes: lspA (HOV93_36220, A0A7V8V7L0)
